Two-component system - Chlamydia abortus AB7
KEGG pathway cabo02020
Organism: Chlamydia abortus AB7 (Prokaryotes > Bacteria > Chlamydiota > Chlamydia)
Projected from a reference pathway through KEGG orthologs, so not all of it need apply to this organism.
Class: Environmental Information Processing > Signal transduction

Two-component signal transduction systems enable bacteria to sense, respond, and adapt to changes in their environment or in their intracellular state. Each two-component system consists of a sensor protein-histidine kinase (HK) and a response regulator (RR). In the prototypical two-component pathway, the sensor HK phosphorylates its own conserved His residue in response to a signal(s) in the environment. Subsequently, the phosphoryl group of HK is transferred onto a specific Asp residue on the RR. The activated RR can then effect changes in cellular physiology, often by regulating gene expression. Two-component pathways thus often enable cells to sense and respond to stimuli by inducing changes in transcription.

Interactions and regulation (reference wiring, genes placed by orthology):
- D-Glucose 6-phosphate is linked to AB7_0861 [uhpC] (relation type not given).
- Acetoacetate is linked to atoS (relation type not given).
- atoS activates AB7_1701 [atoC] by phosphorylation.

Genes:
- AB7_8341: putative heat shock-related exported protease [K04771; EC 3.4.21.107]
- AB7_4651: putative RNA polymerase sigma factor [K02405]
- AB7_4001: chromosomal replication initiator protein [K02313]
- dnaA (AB7_5131): chromosomal replication initiator protein [K02313]
- AB7_0861: putative hexose phosphate transport protein [K07783]
- atoS (AB7_1721): putative 2-component regulatory system-sensor histidine kinase [K07710; EC 2.7.13.3]
- AB7_1701: putative sigma-54 dependent response regulator [K07714]
- rpoN (AB7_10521): RNA polymerase sigma-54 factor [K03092]
- AB7_5301: putative Crp/Fnr-family transcriptional regulator [K10914]
- AB7_7131: putative cytochrome [K00425; EC 7.1.1.7]
- ubiquinol: oxidase, subunit I [K00425, K00426; EC 7.1.1.7, 7.1.1.7]
- AB7_7111: putative cytochrome [K00426; EC 7.1.1.7]
